Organism: Ictidomys tridecemlineatus
Source: Rat Genome Database Pathway Ontology annotations
Evidence codes: ISO sequence orthology

Genes annotated directly: ISO from SMPDB (21):
Cbr1 Alox15b Gpx1 Ptgs1 Ptgds Alox12b Prxl2b Pla2g4b Alox15 Lta4h Cyp2e1 Ptges Ggt1 Cyp2u1 Ephx2 Ptgis Cyp2j2 Ptgs2 Ltc4s Tbxas1 Alox5

Pathway: etodolac pharmacodynamics pathway
The pathway of etodolac-target interaction and of the biochemical or physiological responses to drug. The drug is a cyclooxygenase (COX) inhibitor with a preference for COX-2 enzyme. Genetic variations can cause differences in the response of the organism to the drug.
Identifier: PW:0002042
Parent terms: is a etodolac drug pathway
